FMN biosynthesis in Neodiprion lecontei

Class: Cofactor biosynthesis. Proteins placed by automatic annotation (unreviewed entries).

Sub-pathway: FMN from riboflavin (ATP route)
Step 1 of 1: riboflavin kinase (EC 2.7.1.26). Genes: LOC107216748 (A0A6J0B5R4)
  riboflavin + ATP = FMN + ADP + H(+) [RHEA:14357]
